S-adenosyl-L-methionine biosynthesis in Allocoprococcus comes

Class: Amino-acid biosynthesis. Proteins placed by automatic annotation (unreviewed entries).

Sub-pathway: S-adenosyl-L-methionine from L-methionine
Step 1 of 1: methionine adenosyltransferase (EC 2.5.1.6). Genes: metK (DWX03_07890, A0A174DL56)
  L-methionine + ATP + H2O = S-adenosyl-L-methionine + phosphate + diphosphate [RHEA:21080]
